Organism: Spongiivirga citrea. Proteins placed by automatic annotation (unreviewed entries).

Sub-pathway: 7,8-dihydroneopterin triphosphate from GTP
Step 1 of 1: GTP cyclohydrolase I (EC 3.5.4.16). Genes: folE (GWK10_10945, A0A6M0CPD3), folE (GWK10_04770, A0A6M0CRH7)
  GTP + H2O = 7,8-dihydroneopterin 3'-triphosphate + formate + H(+) [RHEA:17473]

Pathway: 7,8-dihydroneopterin triphosphate biosynthesis (cofactor biosynthesis) in Spongiivirga citrea.
